Anther and pollen development

Organism: Triticum urartu
Source: Plant Reactome R-TUR-8986768; GO: anther development (GO:0048653)

Inferred computationally, by protein orthology, from the curated rice pathway; names of forms and residue numbers follow that pathway's proteins.

Part of: Reproductive structure development

Steps (the source gives no order):

Reaction 1: TDR1-TIP2 complex formation
Reaction: Homologues of TDR1 + LOC125525222 → TDR-TIP2 complex
Takes place in: nucleoplasm
Negative regulators: TuG1812G0200004928.01
Where:
  Homologues of TDR1 = any of LOC125514424, LOC125514892
  TDR-TIP2 complex = complex of Homologues of TDR1, LOC125525222

Reaction 2: Localization of C6
Outputs: LOC125527824
Takes place in: extracellular region

Reaction 3: Localization of CP1
Outputs: Homologues of CP1
Takes place in: extracellular region
Where:
  Homologues of CP1 = any of LOC125534456, TuG1812G0700002789.01

Reaction 4: Localization of DEX1
Outputs: DEX1
Takes place in: endoplasmic reticulum membrane

Members (8): DEX1, LOC125514424, LOC125514892, LOC125525222, LOC125527824, LOC125534456, TuG1812G0200004928.01, TuG1812G0700002789.01